Organism: Devriesea agamarum IMP2, genome GCF_900070355.1 (Actinomycetota); 2 of 6 orthologous groups of one pathway present.

- PpsA, Phosphoenolpyruvate synthase/pyruvate phosphate dikinase (COG0574; EC 2.7.9.1;EC 2.7.9.2): BN1724_RS05565 (WP_058234562.1, 897 aa)
- SuhB, Archaeal fructose-1,6-bisphosphatase (COG0483; EC 3.1.3.11): BN1724_RS03705 (WP_058234282.1, 261 aa), BN1724_RS04230 (WP_058234365.1, 315 aa)
Not found in this genome: PckA (COG1866), PckG (COG1274), Fbp (COG0158), FbpC (COG3855)

Pathway or system: Gluconeogenesis.
